MapMan bin: Cellular respiration > oxidative phosphorylation > NADH dehydrogenase complex > non-core modules > alpha subcomplex > component NDUFA12
Species: Capsicum annuum
Database: MapMan bin assignment (PLAZA 5.0)
Identifier: 2.4.1.4.1.9
Parent bin: Cellular respiration > oxidative phosphorylation > NADH dehydrogenase complex > non-core modules > alpha subcomplex

Genes assigned to this bin (1):
- CAN.G303.77
